16S rRNA modification in Bradymonas sediminis FA350

Genome GCF_003258315.1 (Other_Proteobacteria); 10 of 16 orthologous groups present.

- RsmA, 16S rRNA A1518 and A1519 N6-dimethyltransferase RsmA/KsgA/DIM1 (COG0030; EC 2.1.1.182): DN745_RS06170 (WP_162687502.1, 296 aa)
  adenosine(1518)/adenosine(1519) in 16S rRNA + 4 S-adenosyl-L-methionine = N(6)-dimethyladenosine(1518)/N(6)-dimethyladenosine(1519) in 16S rRNA + 4 S-adenosyl-L-homocysteine + 4 H(+)
- RsmB, 16S rRNA C967 or C1407 C5-methylase, RsmB/RsmF family (COG0144; EC 2.1.1.176): DN745_RS07955 (WP_111333644.1, 456 aa), DN745_RS12770 (WP_111335383.1, 337 aa)
  cytidine(967) in 16S rRNA + S-adenosyl-L-methionine = 5-methylcytidine(967) in 16S rRNA + S-adenosyl-L-homocysteine + H(+)
- RsmD, 16S rRNA G966 N2-methylase RsmD (COG0742; EC 2.1.1.171): DN745_RS00310 (WP_111331086.1, 186 aa)
  guanosine(966) in 16S rRNA + S-adenosyl-L-methionine = N(2)-methylguanosine(966) in 16S rRNA + S-adenosyl-L-homocysteine + H(+)
- RsmE, 16S rRNA U1498 N3-methylase RsmE (COG1385; EC 2.1.1.193): DN745_RS07755 (WP_133621976.1, 275 aa)
  uridine(1498) in 16S rRNA + S-adenosyl-L-methionine = N(3)-methyluridine(1498) in 16S rRNA + S-adenosyl-L-homocysteine + H(+)
- RsmG, 16S rRNA G527 N7-methylase RsmG (COG0357; EC 2.1.1.170): DN745_RS02050 (WP_162687395.1, 213 aa)
  guanosine(527) in 16S rRNA + S-adenosyl-L-methionine = N(7)-methylguanosine(527) in 16S rRNA + S-adenosyl-L-homocysteine
- RmsH, 16S rRNA C1402 N4-methylase RsmH (COG0275; EC 2.1.1.199): DN745_RS09345 (WP_162687570.1, 321 aa)
  cytidine(1402) in 16S rRNA + S-adenosyl-L-methionine = N(4)-methylcytidine(1402) in 16S rRNA + S-adenosyl-L-homocysteine + H(+)
- RsmI, 16S rRNA C1402 (ribose-2'-O) methylase RsmI (COG0313; EC 2.1.1.198): DN745_RS13760 (WP_111335725.1, 286 aa)
  cytidine(1402) in 16S rRNA + S-adenosyl-L-methionine = 2'-O-methylcytidine(1402) in 16S rRNA + S-adenosyl-L-homocysteine + H(+)
- RimM, 16S rRNA maturation factor RimM (COG0806): DN745_RS13850 (WP_275426345.1, 174 aa)
- RsuA, 16S rRNA U516 or 23S rRNA U2605 pseudouridylate synthase RsuA (COG1187; EC 5.4.99.19): DN745_RS04450 (WP_111332535.1, 292 aa), DN745_RS15950 (WP_111336340.1, 324 aa)
  uridine(516) in 16S rRNA = pseudouridine(516) in 16S rRNA
- YbeY, 16S rRNA maturation RNase YbeY (COG0319): DN745_RS05260 (WP_111332775.1, 185 aa)
Not found in this genome: RsmC (COG2813), IMP4 (COG2136), Nop10 (COG2260), Tsr3 (COG2042), GAR1 (COG3277), RlmE (COG0293)
